A KEGG organism pathway
Organism: Novosphingobium sp. PP1Y (Prokaryotes > Bacteria > Alphaproteobacteria > Novosphingobium)
The steps and any description are KEGG's general ones. This genome's genes are matched to them by orthology.

## Reaction sequence 1 (genes listed for only part of it)
(1) Geranylgeranyl diphosphate => Prephytoene diphosphate. 2 Geranylgeranyl diphosphate <=> Diphosphate + Prephytoene diphosphate (R02065, EC 2.5.1.32). Catalysed by 15-cis-phytoene synthase: PP1Y_AT8258.
(2) Prephytoene diphosphate => 15-cis-Phytoene. Prephytoene diphosphate <=> Diphosphate + 15-cis-Phytoene (R04218, EC 2.5.1.32). Catalysed by 15-cis-phytoene synthase: PP1Y_AT8258.
(3) 15-cis-Phytoene => 15,9'-dicis-Phytofluene. Reaction R09653. No gene is listed for this step.
(4) 15,9'-dicis-Phytofluene => 9,15,9'-tricis-zeta-Carotene. Reaction R09654. No gene is listed for this step.
(5) 9,15,9'-tricis-zeta-Carotene => 9,9'-dicis-zeta-Carotene. Reaction R09655. No gene is listed for this step.
(6) 9,9'-dicis-zeta-Carotene => 7,9,9'-tricis-Neurosporene. Reaction R09656. No gene is listed for this step.
(7) 7,9,9'-tricis-Neurosporene => 7,9,7',9'-tetracis-Lycopene. Reaction R09658. No gene is listed for this step.
(8) 7,9,7',9'-tetracis-Lycopene => Lycopene. Reaction R07512. No gene is listed for this step.
(9) From the product of step 2: 15-cis-Phytoene => all-trans-Phytofluene. 15-cis-Phytoene + Acceptor <=> all-trans-Phytofluene + Reduced acceptor (R09692, EC 1.3.99.28, 1.3.99.29, 1.3.99.31). Catalysed by phytoene desaturase: PP1Y_AT8278.
(10) all-trans-Phytofluene => all-trans-zeta-Carotene. all-trans-Phytofluene + Acceptor <=> all-trans-zeta-Carotene + Reduced acceptor (R04787, EC 1.3.99.28, 1.3.99.29, 1.3.99.31). Catalysed by phytoene desaturase: PP1Y_AT8278.
(11) all-trans-zeta-Carotene => all-trans-Neurosporene. all-trans-zeta-Carotene + Reduced acceptor + Oxygen <=> all-trans-Neurosporene + 2 H2O + Acceptor (R04798, EC 1.3.99.26, 1.3.99.28, 1.3.99.31). Catalysed by phytoene desaturase: PP1Y_AT8278.
(12) all-trans-Neurosporene => Lycopene. all-trans-Neurosporene + Reduced acceptor + Oxygen <=> Lycopene + Acceptor + 2 H2O (R04800, EC 1.3.99.26, 1.3.99.31). Catalysed by phytoene desaturase: PP1Y_AT8278.

## Reaction sequence 2
(1) Lycopene <=> gamma-Carotene (R05341, EC 5.5.1.19). Catalysed by lycopene beta-cyclase: PP1Y_AT8289.
(2) gamma-Carotene <=> beta-Carotene (R03824, EC 5.5.1.19). Catalysed by lycopene beta-cyclase: PP1Y_AT8289.
(3) beta-Carotene => beta-Cryptoxanthin. beta-Carotene + 2 Reduced ferredoxin + H+ + Oxygen <=> beta-Cryptoxanthin + 2 Oxidized ferredoxin + H2O (R07558, EC 1.14.15.24). Catalysed by beta-carotene 3-hydroxylase: PP1Y_AT11105.
(4) beta-Cryptoxanthin => Zeaxanthin. beta-Cryptoxanthin + 2 Reduced ferredoxin + H+ + Oxygen <=> Zeaxanthin + 2 Oxidized ferredoxin + H2O (R07559, EC 1.14.15.24). Catalysed by beta-carotene 3-hydroxylase: PP1Y_AT11105.

## Reaction sequence 3 (genes listed for only part of it)
(1) Lycopene => delta-Carotene. Reaction R06963. No gene is listed for this step.
(2) delta-Carotene <=> alpha-Carotene (R06962, EC 5.5.1.19). Catalysed by lycopene beta-cyclase: PP1Y_AT8289.
(3) alpha-Carotene => Zeinoxanthin. alpha-Carotene + 2 Reduced ferredoxin + H+ + Oxygen <=> Zeinoxanthin + 2 Oxidized ferredoxin + H2O (R07530, EC 1.14.15.24). Catalysed by beta-carotene 3-hydroxylase: PP1Y_AT11105.
(4) Zeinoxanthin => Lutein. Reaction R07531. No gene is listed for this step.

## Further reactions
Canthaxanthin => Phoenicoxanthin. Canthaxanthin + 2 Reduced ferredoxin + H+ + Oxygen <=> Phoenicoxanthin + 2 Oxidized ferredoxin + H2O (R07568, EC 1.14.15.24). Catalysed by beta-carotene 3-hydroxylase: PP1Y_AT11105.
Phoenicoxanthin => Astaxanthin. Phoenicoxanthin + 2 Reduced ferredoxin + H+ + Oxygen <=> Astaxanthin + 2 Oxidized ferredoxin + H2O (R07572, EC 1.14.15.24). Catalysed by beta-carotene 3-hydroxylase: PP1Y_AT11105.
Prephytoene diphosphate => 15-cis-Phytoene. Prephytoene diphosphate <=> all-trans-Phytoene + Diphosphate (R07270, EC 2.5.1.32). Catalysed by 15-cis-phytoene synthase: PP1Y_AT8258.
all-trans-Neurosporene <=> beta-Zeacarotene (R04801, EC 5.5.1.19). Catalysed by lycopene beta-cyclase: PP1Y_AT8289.
beta-Zeacarotene <=> 7,8-Dihydro-beta-carotene (R07856, EC 5.5.1.19). Catalysed by lycopene beta-cyclase: PP1Y_AT8289.
alpha-Cryptoxanthin => Lutein. alpha-Cryptoxanthin + 2 Reduced ferredoxin + H+ + Oxygen <=> Lutein + 2 Oxidized ferredoxin + H2O (R07851, EC 1.14.15.24). Catalysed by beta-carotene 3-hydroxylase: PP1Y_AT11105.
Echinenone => 3'-Hydroxyechinenone. Echinenone + 2 Reduced ferredoxin + H+ + Oxygen <=> 3'-Hydroxyechinenone + 2 Oxidized ferredoxin + H2O (R07561, EC 1.14.15.24). Catalysed by beta-carotene 3-hydroxylase: PP1Y_AT11105.
3'-Hydroxyechinenone => Adonixanthin. 3'-Hydroxyechinenone + 2 Reduced ferredoxin + H+ + Oxygen <=> Adonixanthin + 2 Oxidized ferredoxin + H2O (R07569, EC 1.14.15.24). Catalysed by beta-carotene 3-hydroxylase: PP1Y_AT11105.
Echinenone => 3-Hydroxyechinenone. Echinenone + 2 Reduced ferredoxin + H+ + Oxygen <=> 3-Hydroxyechinenone + 2 Oxidized ferredoxin + H2O (R07562, EC 1.14.15.24). Catalysed by beta-carotene 3-hydroxylase: PP1Y_AT11105.
3-Hydroxyechinenone => Adonixanthin. 3-Hydroxyechinenone + 2 Reduced ferredoxin + H+ + Oxygen <=> Adonixanthin + 2 Oxidized ferredoxin + H2O (R07570, EC 1.14.15.24). Catalysed by beta-carotene 3-hydroxylase: PP1Y_AT11105.

## Compounds on the reference map, across all species
Geranylgeranyl diphosphate; trans,trans-Farnesyl diphosphate; beta-Carotene; Prephytoene diphosphate; Presqualene diphosphate; all-trans-Phytoene; all-trans-Phytofluene; 15-cis-Phytoene; all-trans-zeta-Carotene; all-trans-Neurosporene; Lycopene; alpha-Carotene; beta-Zeacarotene; gamma-Carotene; Abscisate; Zeaxanthin; Antheraxanthin; Astaxanthin; Canthaxanthin; Capsanthin; Capsorubin; delta-Carotene; Zeinoxanthin; beta-Cryptoxanthin; Echinenone; Lutein; Neoxanthin; Neurosporaxanthin; Torulene; Violaxanthin; Strigol; Phaseic acid; 9'-cis-Neoxanthin; 9-cis-Violaxanthin; Xanthoxin; Xanthoxic acid; Abscisic aldehyde; Abscisic alcohol; 8'-Hydroxyabscisate; 9,9'-dicis-zeta-Carotene; 7,9,7',9'-tetracis-Lycopene; 1'-Hydroxy-gamma-carotene; 1'-Hydroxytorulene; 1'-Hydroxy-gamma-carotene glucoside; 1'-Hydroxy-gamma-carotene glucoside ester; 3,4-Dehydrolycopene; 3,4-Dehydrorhodopin; Anhydrorhodovibrin; Rhodovibrin; Hydroxyspirilloxanthin; Spirilloxanthin; 2-Ketospirilloxanthin; 2,2'-Diketospirilloxanthin; 3,4-Dihydroanhydrorhodovibrin; 3',4'-Dihydrorhodovibrin; 3,4,3',4'-Tetrahydrospirilloxanthin; Chloroxanthin; 3,4-Dihydrospheroidene; Demethylspheroidene; Spheroidene; Hydroxyspheroidene; Spheroidenone; Hydroxyspheroidenone; Chlorobactene; Hydroxychlorobactene; Hydroxychlorobactene glucoside; Hydroxychlorobactene glucoside ester; (2'S)-Deoxymyxol 2'-(2,4-di-O-methyl-alpha-L-fucoside); (3R,2'S)-Myxol 2'-(2,4-di-O-methyl-alpha-L-fucoside); (2'S)-Deoxymyxol 2'-alpha-L-fucoside; (3R,2'S)-Myxol 2'-alpha-L-fucoside; (3S,2'S)-4-Ketomyxol 2'-alpha-L-fucoside; Isorenieratene; 3'-Hydroxyechinenone; 3-Hydroxyechinenone; Phoenicoxanthin; Adonixanthin; Zeaxanthin diglucoside; Abscisic acid glucose ester; Dihydrophaseic acid; alpha-Cryptoxanthin; Thermocryptoxanthin; Thermozeaxanthin; Thermobiszeaxanthin; 4,4'-Diapophytoene; 4,4'-Diaponeurosporene; 4,4'-Diaponeurosporenic acid; Glucosyl-4,4'-diaponeurosporenoate; Staphyloxanthin; Rhodopinal; Rhodopinal glucoside; (2S,2'S)-Oscillol; (2S,2'S)-Oscillol 2,2'-di(alpha-L-fucoside); epsilon-Carotene; R.g.-Keto I; R.g.-Keto III; Thiothece-474; Okenone; Caloxanthin; Nostoxanthin; 7,8-Dihydro-beta-carotene; beta-Isorenieratene; Astaxanthin diester; Strigolactone ABC-rings; 5-Deoxystrigol; 7,9,9'-tricis-Neurosporene; 9,15,9'-tricis-zeta-Carotene; 15,9'-dicis-Phytofluene; 1-Hydroxy-1,2-dihydrolycopene; 4,4'-Diapolycopene; 4,4'-Diapolycopenedial; 4'-Apo-beta,psi-caroten-4'-al; 9-cis-beta-Carotene; 9-cis-10'-Apo-beta-carotenal; Carlactone

The pathway described above: Carotenoid biosynthesis - Novosphingobium sp. PP1Y
KEGG pathway npp00906
Class: Metabolism > Metabolism of terpenoids and polyketides

## Modules complete in this genome
Lycopene biosynthesis, geranylgeranyl-PP => lycopene (M00097)
Zeaxanthin biosynthesis, lycopene => beta-carotene => zeaxanthin (M01045)
